D-glycero-D-manno-heptose 7-phosphate biosynthesis in Methylomonas lenta

Class: Carbohydrate biosynthesis. Proteins placed by automatic annotation (unreviewed entries).

Sub-pathway: D-glycero-alpha-D-manno-heptose 7-phosphate and D-glycero-beta-D-manno-heptose 7-phosphate from sedoheptulose 7-phosphate
Step 1 of 1: D-sedoheptulose-7-phosphate isomerase (EC 5.3.1.28). Genes: gmhA (A1359_14710, A0A177N1H3), gmhA (A1359_03375, A0A177NTA2)
  2 D-sedoheptulose 7-phosphate = D-glycero-alpha-D-manno-heptose 7-phosphate + D-glycero-beta-D-manno-heptose 7-phosphate [RHEA:27489]
